One subsystem of 2609963.3 (emmamglass/ProbioticsAndWomensHealth), a genome-scale metabolic model of Haemophilus seminalis: 3 reactions and 2 genes.
The model file names no subsystems; reactions are grouped by the subsystem or pathway that their identifiers have in BiGG, VMH, KEGG or MetaCyc, so a group may be only a fragment of its pathway.
Gene identifiers with a prefix, such as ece:Z5988, appear to be sequence matches in KEGG and can belong to other species.

- (R)-Lipoic acid + ATP → PPi + Lipoyl-AMP in the cytosol. ATP:lipoate adenylyltransferase (EC 2.7.7.63), encoded by ece:Z5988.
- Lipoyl-AMP + Apoprotein ⇌ AMP + 2 H+ + Protein N6-(lipoyl)lysine in the cytosol. rxn07585 (EC 2.7.7.63), encoded by ece:Z5988.
- Apoprotein + Octanoyl-ACP ⇌ Protein N6-(octanoyl)lysine + H+ + ACP in the cytosol. octanoyl-[acp]:protein N6-octanoyltransferase (EC 2.3.1.181), encoded by hhz:NCTC10839_01057.

Subsystem: Lipoic acid metabolism